Organism: Oryza alta
Source: MapMan bin assignment (PLAZA 5.0)

Phosphatidylinositol 3-kinase component VPS34/PI3K (4):
GWHGAZTO033045 GWHGAZTO047822 GWHGAZTO082074 GWHGAZTO094397

Regulatory component VPS30/ATG6 (6):
GWHGAZTO004413, GWHGAZTO025711, GWHGAZTO025712, GWHGAZTO056749, GWHGAZTO075661, GWHGAZTO075662

Auxiliary ATG6-stability component TRAF1 (6):
GWHGAZTO015730, GWHGAZTO084574, GWHGAZTO035640, GWHGAZTO005318, GWHGAZTO067584, GWHGAZTO057670

Regulatory kinase component VPS15 (2):
GWHGAZTO021254, GWHGAZTO072861

Complex-I component ATG14 (2):
GWHGAZTO045132 GWHGAZTO092646

Complex-II component VPS38/UVRAG (4):
GWHGAZTO035493, GWHGAZTO089257, GWHGAZTO073363, GWHGAZTO084402

MapMan bin: Protein homeostasis > autophagy > nucleation complexes
Identifier: 19.3.2
Parent bin: Protein homeostasis > autophagy
Child terms with annotated genes: Protein homeostasis > autophagy > nucleation complexes > phosphatidylinositol 3-kinase component VPS34/PI3K (4); Protein homeostasis > autophagy > nucleation complexes > regulatory component VPS30/ATG6 (6); Protein homeostasis > autophagy > nucleation complexes > auxiliary ATG6-stability component TRAF1 (6); Protein homeostasis > autophagy > nucleation complexes > regulatory kinase component VPS15 (2); Protein homeostasis > autophagy > nucleation complexes > complex-I component ATG14 (2); Protein homeostasis > autophagy > nucleation complexes > complex-II component VPS38/UVRAG (4)
